Aromatic amino acid biosynthesis in Cryobacterium arcticum PAMC 27867

Genome GCF_001679725.1 (Actinomycetota); 16 of 23 orthologous groups present.

- AroG2, 3-deoxy-D-arabino-heptulosonate 7-phosphate (DAHP) synthase (COG3200; EC 2.5.1.54): PA27867_RS07900 (WP_066595062.1, 447 aa)
  D-erythrose 4-phosphate + phosphoenolpyruvate + H2O = 7-phospho-2-dehydro-3-deoxy-D-arabino-heptonate + phosphate
- AroB, 3-dehydroquinate synthetase (COG0337; EC 4.2.3.4): PA27867_RS09385 (WP_066595681.1, 374 aa)
  7-phospho-2-dehydro-3-deoxy-D-arabino-heptonate = 3-dehydroquinate + phosphate
- AroQ, 3-dehydroquinate dehydratase (COG0757; EC 4.2.1.10): PA27867_RS09360 (WP_066595663.1, 145 aa)
  3-dehydroquinate = 3-dehydroshikimate + H2O
- AroE, Shikimate 5-dehydrogenase (COG0169; EC 1.1.1.25): PA27867_RS00560 (WP_066591728.1, 280 aa), PA27867_RS09400 (WP_066595685.1, 315 aa)
  shikimate + NADP(+) = 3-dehydroshikimate + NADPH + H(+)
- AroK, Shikimate kinase (COG0703; EC 2.7.1.71): PA27867_RS09390 (WP_236900673.1, 203 aa)
  shikimate + ATP = 3-phosphoshikimate + ADP + H(+)
- AroA, 5-enolpyruvylshikimate-3-phosphate synthase (COG0128; EC 2.5.1.19): PA27867_RS03500 (WP_066593242.1, 453 aa)
  3-phosphoshikimate + phosphoenolpyruvate = 5-O-(1-carboxyvinyl)-3-phosphoshikimate + phosphate
- AroC, Chorismate synthase (COG0082; EC 4.2.3.5): PA27867_RS09395 (WP_066595684.1, 402 aa)
  5-O-(1-carboxyvinyl)-3-phosphoshikimate = chorismate + phosphate
- PheA, Chorismate mutase (COG1605; EC 5.4.99.5): PA27867_RS16320 (WP_066598124.1, 156 aa)
  chorismate = prephenate
- PheA2, Prephenate dehydratase (COG0077; EC 4.2.1.51): PA27867_RS00960 (WP_066591938.1, 314 aa)
  prephenate + H(+) = 3-phenylpyruvate + CO2 + H2O
- TyrA, Prephenate dehydrogenase (COG0287; EC 1.3.1.12): PA27867_RS06120 (WP_236900851.1, 360 aa)
  prephenate + NAD(+) = 3-(4-hydroxyphenyl)pyruvate + CO2 + NADH
- TrpE, Anthranilate/para-aminobenzoate synthases component I (COG0147): PA27867_RS08125 (WP_236900880.1, 516 aa), PA27867_RS09240 (WP_066595591.1, 507 aa)
- PabA, Anthranilate/para-aminobenzoate synthase component II (glutamine amidotransferase) (COG0512): PA27867_RS00090 (WP_066591484.1, 212 aa)
- TrpD, Anthranilate phosphoribosyltransferase glycosyltransferase domain (COG0547; EC 2.4.2.18): PA27867_RS08695 (WP_066595339.1, 350 aa)
  N-(5-phospho-beta-D-ribosyl)anthranilate + diphosphate = 5-phospho-alpha-D-ribose 1-diphosphate + anthranilate
- TrpC, Indole-3-glycerol phosphate synthase (COG0134; EC 4.1.1.48): PA27867_RS09225 (WP_236900891.1, 260 aa)
  1-(2-carboxyphenylamino)-1-deoxy-D-ribulose 5-phosphate + H(+) = (1S,2R)-1-C-(indol-3-yl)glycerol 3-phosphate + CO2 + H2O
- TrpA, Tryptophan synthase alpha chain (COG0159; EC 4.2.1.20): PA27867_RS09215 (WP_236900908.1, 258 aa)
  (1S,2R)-1-C-(indol-3-yl)glycerol 3-phosphate + L-serine = D-glyceraldehyde 3-phosphate + L-tryptophan + H2O
- TrpB, Tryptophan synthase beta chain (COG0133; EC 4.2.1.20): PA27867_RS09220 (WP_066595574.1, 408 aa)
  (1S,2R)-1-C-(indol-3-yl)glycerol 3-phosphate + L-serine = D-glyceraldehyde 3-phosphate + L-tryptophan + H2O
Not found in this genome: AroGA (COG2876), AroG1 (COG0722), AroD (COG0710), AroK2 (COG1685), AroH (COG4401), TrpF (COG0135), TrpB2 (COG1350)
